KBase model GCF_001078055.1: Vitamin B6 metabolism
Organism: Rufibacter radiotolerans
8 reactions and 8 genes.
The model file names no subsystems; reactions are grouped by the subsystem or pathway that their identifiers have in BiGG, VMH, KEGG or MetaCyc, so a group may be only a fragment of its pathway.

1. pyridoxine 5'-phosphate synthase, EC 2.6.99.2
   1-deoxy-D-xylulose5-phosphate + 3-Amino-2-oxopropyl phosphate => 2 H2O + Phosphate + H+ + Pyridoxine phosphate  (cytosol)
   Genes: TH63_RS16455
   KEGG R05838

2. Pyridoxine 5-phosphate:oxygen oxidoreductase (deaminating), EC 1.4.3.5
   O2 + Pyridoxine phosphate => Pyridoxal phosphate + H2O2  (cytosol)
   Genes: TH63_RS07465
   KEGG R00278

3. D-erythrose 4-phosphate:NAD+ oxidoreductase, EC 1.2.1.72
   H2O + NAD + D-Erythrose4-phosphate => NADH + 2 H+ + 4-Phosphoerythronate  (cytosol)
   Genes: TH63_RS09100
   KEGG R01825

4. Pyridoxamine-5'-phosphate:oxygen oxidoreductase (deaminating), EC 1.4.3.5
   H2O + O2 + Pyridoxamine phosphate => NH3 + Pyridoxal phosphate + H2O2  (cytosol)
   Genes: TH63_RS07465
   KEGG R00277

5. NAD-dependent threonine 4-phosphate dehydrogenase, EC 1.1.1.262
   NAD + 4-(Phosphonooxy)-threonine <=> NADH + H+ + 2-Amino-3-oxo-4-phosphonooxybutyrate  (cytosol)
   Genes: TH63_RS05525
   KEGG R05681

6. O-Phospho-4-hydroxy-L-threonine phospho-lyase (adding water), EC 4.2.3.1
   H2O + 4-(Phosphonooxy)-threonine => Phosphate + 4-Hydroxy-L-threonine  (cytosol)
   Genes: TH63_RS07310 and TH63_RS06315
   KEGG R05086

7. O-Phospho-4-hydroxy-L-threonine:2-oxoglutarate aminotransferase, EC 2.6.1.52
   2-Oxoglutarate + 4-(Phosphonooxy)-threonine <=> L-Glutamate + 2-Oxo-3-hydroxy-4-phosphobutanoate  (cytosol)
   Genes: TH63_RS19130 and TH63_RS12515
   KEGG R05085

8. Pyridoxal 5-phosphate synthase
   L-Glutamine + Glyceraldehyde3-phosphate + D-Ribulose5-phosphate => 3 H2O + Phosphate + Pyridoxal phosphate + L-Glutamate + H+  (cytosol)

Genes: TH63_RS16455, TH63_RS09100, TH63_RS07465, TH63_RS05525, TH63_RS07310, TH63_RS06315, TH63_RS19130, TH63_RS12515